Methionine Metabolism in Tistrella mobilis KA081020 065
Subsystem of EMBL GEMs Tistrella mobilis KA081020 065, a genome-scale metabolic model of Tistrella mobilis KA081020 065. It holds 20 reactions and 17 genes.
The model file names no subsystems; reactions are grouped by the subsystem or pathway that their identifiers have in BiGG, VMH, KEGG or MetaCyc, so a group may be only a fragment of its pathway.

reaction | equation | compartment | EC | gene rule | PMID
Homoserine O trans acetylase | Acetyl-CoA + L-Homoserine ⇌ Coenzyme A + O Acetyl L homoserine | cytosol | 2.3.1.31 | WP_014744128.1 or WP_014744534.1 or WP_014747813.1 or WP_041604768.1 or (WP_014743662.1 and WP_041604768.1) | -
O acetylhomoserine  thiol  lyase | Hydrogen sulfide + O Acetyl L homoserine → Acetate + H+ + L-Homocysteine | cytosol | 2.5.1.49 | WP_014744534.1 or WP_014747992.1 | -
Adenosylhomocysteinase | S-Adenosyl-L-homocysteine + H2O ⇌ Adenosine + L-Homocysteine | cytosol | 3.3.1.1 | ahcY [WP_014743689_1] | -
Cystathionine beta synthase | L-Homocysteine + L-Serine → L-Cystathionine + H2O | cytosol | 4.2.1.22 | WP_014748247.1 | -
Cystathionine g lyase | L-Cystathionine + H2O → 2-Oxobutanoate + L-Cysteine + Ammonium | cytosol | 4.4.1.1 | WP_014747992.1 | -
Metb1 | L-Cysteine + O Acetyl L homoserine → Acetate + L-Cystathionine + H+ | cytosol | 2.5.1.48 | WP_014747992.1 | -
Cystathionine b-lyase | L-Cystathionine + H2O → L-Homocysteine + Ammonium + Pyruvate | cytosol | 4.4.1.8 | WP_014744534.1 or WP_014746030.1 or WP_014747992.1 | -
Methionine synthase | 5-Methyltetrahydrofolate + L-Homocysteine → H+ + L-Methionine + 5,6,7,8-Tetrahydrofolate | cytosol | 2.1.1.13 | WP_014744344.1 or WP_014745931.1 or WP_014747724.1 | -
Methionine adenosyltransferase | ATP + H2O + L-Methionine → S-Adenosyl-L-methionine + Phosphate + Diphosphate | cytosol | 2.5.1.6 | WP_014747052.1 | -
Cytosine 5 methyltransferase | S-Adenosyl-L-methionine + Cytosine ⇌ S-Adenosyl-L-homocysteine + H+ + 5-Methylcytosine | cytosol | 2.1.1.37 | - | -
Methionine g lyase | H2O + L-Methionine → 2-Oxobutanoate + Ammonium + Methanethiol | cytosol | 4.4.1.11 | WP_014746470.1 or WP_014747992.1 | -
Methionine oxidation (spontaneous) | Hydrogen peroxide + L-Methionine → H2O + L-Methionine Sulfoxide | cytosol | - | none (spontaneous) | -
L-methionine-S-oxide reductase | L-Methionine Sulfoxide + Reduced thioredoxin → H2O + L-Methionine + Oxidized thioredoxin | cytosol | 1.8.4.14 | WP_014748023.1 | -
Methionine oxidation 2 (spontaneous) | Hydrogen peroxide + L-Methionine → H2O + L-methionine-R-sulfoxide | cytosol | - | none (spontaneous) | -
L-methionine-R-sulfoxide reductase | L-methionine-R-sulfoxide + Reduced thioredoxin → H2O + L-Methionine + Oxidized thioredoxin | cytosol | 1.8.4.14 | WP_014748023.1 | -
METS | 5-Methyltetrahydrofolate + L-Homocysteine → L-Methionine + 5,6,7,8-Tetrahydrofolate | cytosol | 2.1.1.13 | WP_014745931.1 | -
O-succinylhomoserine lyase (L-cysteine) | L-Cysteine + O-Succinyl-L-homoserine → L-Cystathionine + H+ + Succinate | cytosol | 2.5.1.48 | WP_014744534.1 or WP_014747992.1 or (WP_014744266.1 and WP_014746849.1) | -
Homoserine O-succinyltransferase | L-Homoserine + Succinyl-CoA → Coenzyme A + O-Succinyl-L-homoserine | cytosol | 2.3.1.46 | WP_014744128.1 | -
O-succinylhomoserine lyase (H2S) | Hydrogen sulfide + O-Succinyl-L-homoserine → H+ + L-Homocysteine + Succinate | cytosol | 2.5.1.48 | WP_014744534.1 or WP_014747992.1 | -
O succinylhomoserine lyase  elimination   reversible | H2O + O-Succinyl-L-homoserine → 2-Oxobutanoate + H+ + Ammonium + Succinate | cytosol | 4.2.99.9 | WP_014747992.1 or (WP_014744266.1 and WP_014746849.1) | -

Genes: ahcY, WP_014744534.1, WP_014747992.1, WP_014746030.1, WP_014748247.1, WP_014744128.1, WP_014747813.1, WP_041604768.1, WP_014743662.1, WP_014747052.1, WP_014746470.1, WP_014744344.1, WP_014745931.1, WP_014747724.1, WP_014748023.1, WP_014744266.1, WP_014746849.1